41447 (GEMsforTrophicLevels): Transport reactions (part 18 of 18)
Organism: Seriola dumerili
3912 reactions and 704 genes.

3770. Transport of 1-Docosapentenoylglycerophosphocholine (Delta 4, 7, 10, 13, 16), Sn1-Lpc (22:5)-W6, Vescicular, EC 3.6.3.44, 3.6.3.1
   1-Docosapentenoylglycerophosphocholine (Delta 4, 7, 10, 13, 16), Sn1-Lpc (22:5)-W6 [extracellular] -> 1-Docosapentenoylglycerophosphocholine (Delta 4, 7, 10, 13, 16), Sn1-Lpc (22:5)-W6 [cytosol]
   Evidence: PMID 10856719

3771. Transport of 1-Lignocericylglycerophosphocholine (24:0), Lysopc A C24, EC 3.6.3.44, 3.6.3.1
   ATP [cytosol] + H2O [cytosol] + 1-Lignocericylglycerophosphocholine (24:0), Lysopc A C24 [cytosol] -> ADP [cytosol] + H+ [cytosol] + Pi [cytosol] + 1-Lignocericylglycerophosphocholine (24:0), Lysopc A C24 [extracellular]
   Genes: atp10a or atp8b1 or abcb4 or LOC111229245 or LOC111233496 or atp8b5b
   Evidence: PMID 9070263, 11355874, 25947375

3772. Transport of 1-Lignocericylglycerophosphocholine (24:0), Lysopc A C24, Vescicular, EC 3.6.3.44, 3.6.3.1
   1-Lignocericylglycerophosphocholine (24:0), Lysopc A C24 [extracellular] -> 1-Lignocericylglycerophosphocholine (24:0), Lysopc A C24 [cytosol]
   Evidence: PMID 10856719

3773. Transport of 1-Oleoylglycerophosphocholine (Delta 9), EC 3.6.3.44, 3.6.3.1
   ATP [cytosol] + H2O [cytosol] + 1-Oleoylglycerophosphocholine (Delta 9) [cytosol] -> ADP [cytosol] + H+ [cytosol] + Pi [cytosol] + 1-Oleoylglycerophosphocholine (Delta 9) [extracellular]
   Genes: atp10a or atp8b1 or abcb4 or LOC111229245 or LOC111233496 or atp8b5b
   Evidence: PMID 9070263, 11355874, 25947375

3774. Transport of 1-Oleoylglycerophosphocholine (Delta 9), Vescicular, EC 3.6.3.44, 3.6.3.1
   1-Oleoylglycerophosphocholine (Delta 9) [extracellular] -> 1-Oleoylglycerophosphocholine (Delta 9) [cytosol]
   Evidence: PMID 10856719

3775. Transport of 1-Palmitoleoylglycerophosphocholine (Delta 9), EC 3.6.3.44, 3.6.3.1
   ATP [cytosol] + H2O [cytosol] + 1-Palmitoleoylglycerophosphocholine (Delta 9) [cytosol] -> ADP [cytosol] + H+ [cytosol] + Pi [cytosol] + 1-Palmitoleoylglycerophosphocholine (Delta 9) [extracellular]
   Genes: atp10a or atp8b1 or abcb4 or LOC111229245 or LOC111233496 or atp8b5b
   Evidence: PMID 9070263, 11355874, 25947375

3776. Transport of 1-Palmitoleoylglycerophosphocholine (Delta 9), Vescicular, EC 3.6.3.44, 3.6.3.1
   1-Palmitoleoylglycerophosphocholine (Delta 9) [extracellular] -> 1-Palmitoleoylglycerophosphocholine (Delta 9) [cytosol]
   Evidence: PMID 10856719

3777. Transport of 1-Stearoylglycerophosphocholine, EC 3.6.3.44, 3.6.3.1
   ATP [cytosol] + H2O [cytosol] + 1-Stearoylglycerophosphocholine [cytosol] -> ADP [cytosol] + H+ [cytosol] + Pi [cytosol] + 1-Stearoylglycerophosphocholine [extracellular]
   Genes: atp10a or atp8b1 or abcb4 or LOC111229245 or LOC111233496 or atp8b5b
   Evidence: PMID 9070263, 11355874, 25947375

3778. Transport of 1-Stearoylglycerophosphocholine, Vescicular, EC 3.6.3.44, 3.6.3.1
   1-Stearoylglycerophosphocholine [extracellular] -> 1-Stearoylglycerophosphocholine [cytosol]
   Evidence: PMID 10856719

3779. Transport of 1-Didecanoylglycerophosphoethanolamine (C12:0 Pe), EC 3.6.3.1
   ATP [cytosol] + H2O [cytosol] + 1-Didecanoylglycerophosphoethanolamine (C12:0 Pe) [cytosol] -> ADP [cytosol] + H+ [cytosol] + Pi [cytosol] + 1-Didecanoylglycerophosphoethanolamine (C12:0 Pe) [extracellular]
   Genes: LOC111218357 or atp11c or atp11a
   Evidence: PMID 25947375

3780. Transport of 1-Didecanoylglycerophosphoethanolamine (C12:0 Pe), Vescicular, EC 3.6.3.44, 3.6.3.1
   1-Didecanoylglycerophosphoethanolamine (C12:0 Pe) [extracellular] -> 1-Didecanoylglycerophosphoethanolamine (C12:0 Pe) [cytosol]
   Evidence: PMID 10856719

3781. Transport of 1-Tridecanoylglycerophosphoethanolamine (C13:0 Pe), EC 3.6.3.1
   ATP [cytosol] + H2O [cytosol] + 1-Tridecanoylglycerophosphoethanolamine (C13:0 Pe) [cytosol] -> ADP [cytosol] + H+ [cytosol] + Pi [cytosol] + 1-Tridecanoylglycerophosphoethanolamine (C13:0 Pe) [extracellular]
   Genes: LOC111218357 or atp11c or atp11a
   Evidence: PMID 25947375

3782. Transport of 1-Tridecanoylglycerophosphoethanolamine (C13:0 Pe), Vescicular, EC 3.6.3.44, 3.6.3.1
   1-Tridecanoylglycerophosphoethanolamine (C13:0 Pe) [extracellular] -> 1-Tridecanoylglycerophosphoethanolamine (C13:0 Pe) [cytosol]
   Evidence: PMID 10856719

3783. Transport of 1-Myristoylglycerophosphoethanolamine (C14:0 Pe), EC 3.6.3.1
   ATP [cytosol] + H2O [cytosol] + 1-Myristoylglycerophosphoethanolamine (C14:0 Pe) [cytosol] -> ADP [cytosol] + H+ [cytosol] + Pi [cytosol] + 1-Myristoylglycerophosphoethanolamine (C14:0 Pe) [extracellular]
   Genes: LOC111218357 or atp11c or atp11a
   Evidence: PMID 25947375

3784. Transport of 1-Myristoylglycerophosphoethanolamine (C14:0 Pe), Vescicular, EC 3.6.3.44, 3.6.3.1
   1-Myristoylglycerophosphoethanolamine (C14:0 Pe) [extracellular] -> 1-Myristoylglycerophosphoethanolamine (C14:0 Pe) [cytosol]
   Evidence: PMID 10856719

3785. Transport of 1-Pentadecanoylglycerophosphoethanolamine (C15:0 Pe), EC 3.6.3.1
   ATP [cytosol] + H2O [cytosol] + 1-Pentadecanoylglycerophosphoethanolamine (C15:0 Pe) [cytosol] -> ADP [cytosol] + H+ [cytosol] + Pi [cytosol] + 1-Pentadecanoylglycerophosphoethanolamine (C15:0 Pe) [extracellular]
   Genes: LOC111218357 or atp11c or atp11a
   Evidence: PMID 25947375

3786. Transport of 1-Pentadecanoylglycerophosphoethanolamine (C15:0 Pe), Vescicular, EC 3.6.3.44, 3.6.3.1
   1-Pentadecanoylglycerophosphoethanolamine (C15:0 Pe) [extracellular] -> 1-Pentadecanoylglycerophosphoethanolamine (C15:0 Pe) [cytosol]
   Evidence: PMID 10856719

3787. Transport of 1-Hexadecenoylglycerophosphoethanolamine (C16:1 Pe, Delta 9), EC 3.6.3.1
   ATP [cytosol] + H2O [cytosol] + 1-Hexadecenoylglycerophosphoethanolamine (C16:1 Pe, Delta 9) [cytosol] -> ADP [cytosol] + H+ [cytosol] + Pi [cytosol] + 1-Hexadecenoylglycerophosphoethanolamine (C16:1 Pe, Delta 9) [extracellular]
   Genes: LOC111218357 or atp11c or atp11a
   Evidence: PMID 25947375

3788. Transport of 1-Hexadecenoylglycerophosphoethanolamine (C16:1 Pe, Delta 9), Vescicular, EC 3.6.3.44, 3.6.3.1
   1-Hexadecenoylglycerophosphoethanolamine (C16:1 Pe, Delta 9) [extracellular] -> 1-Hexadecenoylglycerophosphoethanolamine (C16:1 Pe, Delta 9) [cytosol]
   Evidence: PMID 10856719

3789. Transport of 1-Heptadecanoylglycerophosphoethanolamine (C17:0 Pe), EC 3.6.3.1
   ATP [cytosol] + H2O [cytosol] + 1-Heptadecanoylglycerophosphoethanolamine (C17:0 Pe) [cytosol] -> ADP [cytosol] + H+ [cytosol] + Pi [cytosol] + 1-Heptadecanoylglycerophosphoethanolamine (C17:0 Pe) [extracellular]
   Genes: LOC111218357 or atp11c or atp11a
   Evidence: PMID 25947375

3790. Transport of 1-Heptadecanoylglycerophosphoethanolamine (C17:0 Pe), Vescicular, EC 3.6.3.44, 3.6.3.1
   1-Heptadecanoylglycerophosphoethanolamine (C17:0 Pe) [extracellular] -> 1-Heptadecanoylglycerophosphoethanolamine (C17:0 Pe) [cytosol]
   Evidence: PMID 10856719

3791. 1-Eicosatrienoylglycerophosphoethanolamine (Delta 11, 14, 17), Lpe (20:3), EC 3.6.3.1
   ATP [cytosol] + H2O [cytosol] + 1-Eicosatrienoylglycerophosphoethanolamine (Delta 11, 14, 17), Lpe (20:3) [cytosol] -> ADP [cytosol] + H+ [cytosol] + Pi [cytosol] + 1-Eicosatrienoylglycerophosphoethanolamine (Delta 11, 14, 17), Lpe (20:3) [extracellular]
   Genes: LOC111218357 or atp11c or atp11a
   Evidence: PMID 25947375

3792. 1-Eicosatrienoylglycerophosphoethanolamine (Delta 11, 14, 17), Lpe (20:3), Vescicular, EC 3.6.3.44, 3.6.3.1
   1-Eicosatrienoylglycerophosphoethanolamine (Delta 11, 14, 17), Lpe (20:3) [extracellular] -> 1-Eicosatrienoylglycerophosphoethanolamine (Delta 11, 14, 17), Lpe (20:3) [cytosol]
   Evidence: PMID 10856719

3793. Transport of 1-Docosahexenoylglyceroethanolamine (Delta 4, 7, 10, 13, 16, 19), Lpe (22:6), EC 3.6.3.1
   ATP [cytosol] + H2O [cytosol] + 1-Docosahexenoylglyceroethanolamine (Delta 4, 7, 10, 13, 16, 19), Lpe (22:6) [cytosol] -> ADP [cytosol] + H+ [cytosol] + Pi [cytosol] + 1-Docosahexenoylglyceroethanolamine (Delta 4, 7, 10, 13, 16, 19), Lpe (22:6) [extracellular]
   Genes: LOC111218357 or atp11c or atp11a
   Evidence: PMID 25947375

3794. Transport of 1-Docosahexenoylglyceroethanolamine (Delta 4, 7, 10, 13, 16, 19), Lpe (22:6), Vescicular, EC 3.6.3.44, 3.6.3.1
   1-Docosahexenoylglyceroethanolamine (Delta 4, 7, 10, 13, 16, 19), Lpe (22:6) [extracellular] -> 1-Docosahexenoylglyceroethanolamine (Delta 4, 7, 10, 13, 16, 19), Lpe (22:6) [cytosol]
   Evidence: PMID 10856719

3795. Transport of 2-Linoleoylglycerophosphoethanolamine, EC 3.6.3.1
   ATP [cytosol] + H2O [cytosol] + 2-Linoleoylglycerophosphoethanolamine [cytosol] -> ADP [cytosol] + H+ [cytosol] + Pi [cytosol] + 2-Linoleoylglycerophosphoethanolamine [extracellular]
   Genes: LOC111218357 or atp11c or atp11a
   Evidence: PMID 25947375

3796. Transport of 2-Linoleoylglycerophosphoethanolamine, Vescicular, EC 3.6.3.44, 3.6.3.1
   2-Linoleoylglycerophosphoethanolamine [extracellular] -> 2-Linoleoylglycerophosphoethanolamine [cytosol]
   Evidence: PMID 10856719

3797. Transport of 1-Arachidonoyl-Sn-Glycero-3-Phosphoethanolamine, EC 3.6.3.1
   ATP [cytosol] + H2O [cytosol] + 1-Arachidonoyl-Sn-Glycero-3-Phosphoethanolamine [cytosol] -> ADP [cytosol] + H+ [cytosol] + Pi [cytosol] + 1-Arachidonoyl-Sn-Glycero-3-Phosphoethanolamine [extracellular]
   Genes: LOC111218357 or atp11c or atp11a
   Evidence: PMID 25947375

3798. Transport of 1-Arachidonoyl-Sn-Glycero-3-Phosphoethanolamine, Vescicular, EC 3.6.3.44, 3.6.3.1
   1-Arachidonoyl-Sn-Glycero-3-Phosphoethanolamine [extracellular] -> 1-Arachidonoyl-Sn-Glycero-3-Phosphoethanolamine [cytosol]
   Evidence: PMID 10856719

3799. Transport of 1-Dihomo-Linolenoylglycerophosphoethanolamine (20:3, Delta 8, 11, 14), EC 3.6.3.1
   ATP [cytosol] + H2O [cytosol] + 1-Dihomo-Linolenoylglycerophosphoethanolamine (20:3, Delta 8, 11, 14) [cytosol] -> ADP [cytosol] + H+ [cytosol] + Pi [cytosol] + 1-Dihomo-Linolenoylglycerophosphoethanolamine (20:3, Delta 8, 11, 14) [extracellular]
   Genes: LOC111218357 or atp11c or atp11a
   Evidence: PMID 25947375

3800. Transport of 1-Dihomo-Linolenoylglycerophosphoethanolamine (20:3, Delta 8, 11, 14), Vescicular, EC 3.6.3.44, 3.6.3.1
   1-Dihomo-Linolenoylglycerophosphoethanolamine (20:3, Delta 8, 11, 14) [extracellular] -> 1-Dihomo-Linolenoylglycerophosphoethanolamine (20:3, Delta 8, 11, 14) [cytosol]
   Evidence: PMID 10856719

3801. Transport of 1-Linoleoylglycerophosphoethanolamine (Delta 9, 12), EC 3.6.3.1
   ATP [cytosol] + H2O [cytosol] + 1-Linoleoylglycerophosphoethanolamine (Delta 9,12) [cytosol] -> ADP [cytosol] + H+ [cytosol] + Pi [cytosol] + 1-Linoleoylglycerophosphoethanolamine (Delta 9,12) [extracellular]
   Genes: LOC111218357 or atp11c or atp11a
   Evidence: PMID 25947375

3802. Transport of 1-Linoleoylglycerophosphoethanolamine (Delta 9, 12), Vescicular, EC 3.6.3.44, 3.6.3.1
   1-Linoleoylglycerophosphoethanolamine (Delta 9,12) [extracellular] -> 1-Linoleoylglycerophosphoethanolamine (Delta 9,12) [cytosol]
   Evidence: PMID 10856719

3803. Transport of 1-Palmitoylglycerophosphoethanolamine, EC 3.6.3.1
   ATP [cytosol] + H2O [cytosol] + 1-Palmitoylglycerophosphoethanolamine [cytosol] -> ADP [cytosol] + H+ [cytosol] + Pi [cytosol] + 1-Palmitoylglycerophosphoethanolamine [extracellular]
   Genes: LOC111218357 or atp11c or atp11a
   Evidence: PMID 25947375

3804. Transport of 1-Palmitoylglycerophosphoethanolamine, Vescicular, EC 3.6.3.1
   1-Palmitoylglycerophosphoethanolamine [extracellular] -> 1-Palmitoylglycerophosphoethanolamine [cytosol]
   Evidence: PMID 10856719

3805. Transport of 1-Oleoylglycerophosphoethanolamine (Delta 9), EC 3.6.3.1
   ATP [cytosol] + H2O [cytosol] + 1-Oleoylglycerophosphoethanolamine (Delta 9) [cytosol] -> ADP [cytosol] + H+ [cytosol] + Pi [cytosol] + 1-Oleoylglycerophosphoethanolamine (Delta 9) [extracellular]
   Genes: LOC111218357 or atp11c or atp11a
   Evidence: PMID 25947375

3806. Transport of 1-Oleoylglycerophosphoethanolamine (Delta 9), Vescicular, EC 3.6.3.1
   1-Oleoylglycerophosphoethanolamine (Delta 9) [extracellular] -> 1-Oleoylglycerophosphoethanolamine (Delta 9) [cytosol]
   Evidence: PMID 10856719

3807. Transport of 1-Palmitoylglycerophosphocholine, EC 3.6.3.44, 3.6.3.1
   ATP [cytosol] + H2O [cytosol] + 1-Palmitoylglycerophosphocholine [cytosol] -> ADP [cytosol] + H+ [cytosol] + Pi [cytosol] + 1-Palmitoylglycerophosphocholine [extracellular]
   Genes: atp10a or atp8b1 or abcb4 or LOC111229245 or LOC111233496 or atp8b5b
   Evidence: PMID 9070263, 11355874, 25947375

3808. Transport of 1-Palmitoylglycerophosphocholine, Vescicular, EC 3.6.3.44, 3.6.3.1
   1-Palmitoylglycerophosphocholine [extracellular] -> 1-Palmitoylglycerophosphocholine [cytosol]
   Evidence: PMID 10856719

3809. Transport of 1-Stearoylglycerophosphoethanolamine, EC 3.6.3.1
   ATP [cytosol] + H2O [cytosol] + 1-Stearoylglycerophosphoethanolamine [cytosol] -> ADP [cytosol] + H+ [cytosol] + Pi [cytosol] + 1-Stearoylglycerophosphoethanolamine [extracellular]
   Genes: LOC111218357 or atp11c or atp11a
   Evidence: PMID 25947375

3810. Transport of 1-Stearoylglycerophosphoethanolamine, Vescicular, EC 3.6.3.1
   1-Stearoylglycerophosphoethanolamine [extracellular] -> 1-Stearoylglycerophosphoethanolamine [cytosol]
   Evidence: PMID 10856719

3811. Transport of Sphingomyelin (D18:0/24:1)
   Sm (D18:0/24:1), Sphingomyelin [cytosol] -> Sm (D18:0/24:1), Sphingomyelin [extracellular]

3812. Transport of Sphingomyelin (D18:0/24:1) Vescicular Transport, EC 3.6.3.1
   Sm (D18:0/24:1), Sphingomyelin [extracellular] -> Sm (D18:0/24:1), Sphingomyelin [cytosol]
   Evidence: PMID 11581500, 10856719

3813. Transport of Sphingomyelin (D18:0/24:1), Active Transport, EC 3.6.3.44
   ATP [cytosol] + H2O [cytosol] + Sm (D18:0/24:1), Sphingomyelin [cytosol] -> ADP [cytosol] + H+ [cytosol] + Pi [cytosol] + Sm (D18:0/24:1), Sphingomyelin [extracellular]
   Genes: abcc1

3814. Transport of Sphingomyelin (D18:1/14:0)
   Sm (D18:1/14:0), Sphingomyelin [cytosol] -> Sm (D18:1/14:0), Sphingomyelin [extracellular]

3815. Transport of Sphingomyelin (D18:1/14:0), Vescicular Transport, EC 3.6.3.1
   Sm (D18:1/14:0), Sphingomyelin [extracellular] -> Sm (D18:1/14:0), Sphingomyelin [cytosol]
   Evidence: PMID 11581500, 10856719

3816. Transport of Sphingomyelin (D18:1/14:0), Active Transport, EC 3.6.3.44
   ATP [cytosol] + H2O [cytosol] + Sm (D18:1/14:0), Sphingomyelin [cytosol] -> ADP [cytosol] + H+ [cytosol] + Pi [cytosol] + Sm (D18:1/14:0), Sphingomyelin [extracellular]
   Genes: abcc1

3817. Transport of Sphingomyelin (D18:1/15:0)
   Sm (D18:1/15:0), Sphingomyelin [cytosol] -> Sm (D18:1/15:0), Sphingomyelin [extracellular]

3818. Transport of Sphingomyelin (D18:1/15:0), Vescicular Transport, EC 3.6.3.1
   Sm (D18:1/15:0), Sphingomyelin [extracellular] -> Sm (D18:1/15:0), Sphingomyelin [cytosol]
   Evidence: PMID 11581500, 10856719

3819. Transport of Sphingomyelin (D18:1/15:0), Active Transport, EC 3.6.3.44
   ATP [cytosol] + H2O [cytosol] + Sm (D18:1/15:0), Sphingomyelin [cytosol] -> ADP [cytosol] + H+ [cytosol] + Pi [cytosol] + Sm (D18:1/15:0), Sphingomyelin [extracellular]
   Genes: abcc1

3820. Transport of Sphingomyelin (D18:1/16:0)
   Sm (D18:1/16:0), Sphingomyelin [cytosol] -> Sm (D18:1/16:0), Sphingomyelin [extracellular]

3821. Transport of Sphingomyelin (D18:1/16:0), Vescicular Transport, EC 3.6.3.1
   Sm (D18:1/16:0), Sphingomyelin [extracellular] -> Sm (D18:1/16:0), Sphingomyelin [cytosol]
   Evidence: PMID 11581500, 10856719

3822. Transport of Sphingomyelin (D18:1/16:0), Active Transport, EC 3.6.3.44
   ATP [cytosol] + H2O [cytosol] + Sm (D18:1/16:0), Sphingomyelin [cytosol] -> ADP [cytosol] + H+ [cytosol] + Pi [cytosol] + Sm (D18:1/16:0), Sphingomyelin [extracellular]
   Genes: abcc1

3823. Transport of Sphingomyelin (D18:1/16:1)
   Sm (D18:1/16:1), Sphingomyelin [cytosol] -> Sm (D18:1/16:1), Sphingomyelin [extracellular]

3824. Transport of Sphingomyelin (D18:1/16:1), Vescicular Transport, EC 3.6.3.1
   Sm (D18:1/16:1), Sphingomyelin [extracellular] -> Sm (D18:1/16:1), Sphingomyelin [cytosol]
   Evidence: PMID 11581500, 10856719

3825. Transport of Sphingomyelin (D18:1/16:1), Active Transport, EC 3.6.3.44
   ATP [cytosol] + H2O [cytosol] + Sm (D18:1/16:1), Sphingomyelin [cytosol] -> ADP [cytosol] + H+ [cytosol] + Pi [cytosol] + Sm (D18:1/16:1), Sphingomyelin [extracellular]
   Genes: abcc1

3826. Transport of Sphingomyelin (D18:1/17:0), EC 2.3.1.13
   Sm (D18:1/17:0), Sphingomyelin [cytosol] -> Sm (D18:1/17:0), Sphingomyelin [extracellular]

3827. Transport of Sphingomyelin (D18:1/17:0), Vescicular, EC 3.6.3.1
   Sm (D18:1/17:0), Sphingomyelin [extracellular] -> Sm (D18:1/17:0), Sphingomyelin [cytosol]
   Evidence: PMID 11581500, 10856719

3828. Transport of Sphingomyelin (D18:1/17:0), Active, EC 3.6.3.44
   ATP [cytosol] + H2O [cytosol] + Sm (D18:1/17:0), Sphingomyelin [cytosol] -> ADP [cytosol] + H+ [cytosol] + Pi [cytosol] + Sm (D18:1/17:0), Sphingomyelin [extracellular]
   Genes: abcc1

3829. Transport of Sphingomyelin (D18:1/18:0)
   Sm (D18:1/18:0), Sphingomyelin [cytosol] -> Sm (D18:1/18:0), Sphingomyelin [extracellular]

3830. Transport of Sphingomyelin (D18:1/18:0), Vescicular
   Sm (D18:1/18:0), Sphingomyelin [extracellular] -> Sm (D18:1/18:0), Sphingomyelin [cytosol]
   Evidence: PMID 11581500, 10856719

3831. Transport of Sphingomyelin (D18:1/18:0), Active, EC 3.6.3.44
   ATP [cytosol] + H2O [cytosol] + Sm (D18:1/18:0), Sphingomyelin [cytosol] -> ADP [cytosol] + H+ [cytosol] + Pi [cytosol] + Sm (D18:1/18:0), Sphingomyelin [extracellular]
   Genes: abcc1

3832. Transport of Sphingomyelin (D18:1/18:1)
   Sm (D18:1/18:1), Sphingomyelin [cytosol] -> Sm (D18:1/18:1), Sphingomyelin [extracellular]

3833. Transport of Sphingomyelin (D18:1/18:1), Vescicular
   Sm (D18:1/18:1), Sphingomyelin [extracellular] -> Sm (D18:1/18:1), Sphingomyelin [cytosol]
   Evidence: PMID 11581500, 10856719

3834. Transport of Sphingomyelin (D18:1/18:1), Active, EC 3.6.3.44
   ATP [cytosol] + H2O [cytosol] + Sm (D18:1/18:1), Sphingomyelin [cytosol] -> ADP [cytosol] + H+ [cytosol] + Pi [cytosol] + Sm (D18:1/18:1), Sphingomyelin [extracellular]
   Genes: abcc1

3835. Transport of Sphingomyelin (D18:1/20:0)
   Sm (D18:1/20:0), Sphingomyelin [cytosol] -> Sm (D18:1/20:0), Sphingomyelin [extracellular]

3836. Transport of Sphingomyelin (D18:1/20:0), Vescicular
   Sm (D18:1/20:0), Sphingomyelin [extracellular] -> Sm (D18:1/20:0), Sphingomyelin [cytosol]
   Evidence: PMID 11581500, 10856719

3837. Transport of Sphingomyelin (D18:1/20:0), Active, EC 3.6.3.44
   ATP [cytosol] + H2O [cytosol] + Sm (D18:1/20:0), Sphingomyelin [cytosol] -> ADP [cytosol] + H+ [cytosol] + Pi [cytosol] + Sm (D18:1/20:0), Sphingomyelin [extracellular]
   Genes: abcc1

3838. Transport of Sphingomyelin (D18:1/20:1)
   Sm (D18:1/20:1), Sphingomyelin [cytosol] -> Sm (D18:1/20:1), Sphingomyelin [extracellular]

3839. Transport of Sphingomyelin (D18:1/20:1), Vescicular
   Sm (D18:1/20:1), Sphingomyelin [extracellular] -> Sm (D18:1/20:1), Sphingomyelin [cytosol]
   Evidence: PMID 11581500, 10856719

3840. Transport of Sphingomyelin (D18:1/20:1), Active, EC 3.6.3.44
   ATP [cytosol] + H2O [cytosol] + Sm (D18:1/20:1), Sphingomyelin [cytosol] -> ADP [cytosol] + H+ [cytosol] + Pi [cytosol] + Sm (D18:1/20:1), Sphingomyelin [extracellular]
   Genes: abcc1

3841. Transport of Sphingomyelin (D18:1/21:0)
   Sm (D18:1/21:0), Sphingomyelin [cytosol] -> Sm (D18:1/21:0), Sphingomyelin [extracellular]

3842. Transport of Sphingomyelin (D18:1/21:0), Vescicular
   Sm (D18:1/21:0), Sphingomyelin [extracellular] -> Sm (D18:1/21:0), Sphingomyelin [cytosol]
   Evidence: PMID 11581500, 10856719

3843. Transport of Sphingomyelin (D18:1/21:0), Active, EC 3.6.3.44
   ATP [cytosol] + H2O [cytosol] + Sm (D18:1/21:0), Sphingomyelin [cytosol] -> ADP [cytosol] + H+ [cytosol] + Pi [cytosol] + Sm (D18:1/21:0), Sphingomyelin [extracellular]
   Genes: abcc1

3844. Transport of Sphingomyelin (D18:1/22:0)
   Sm (D18:1/22:0), Sphingomyelin [cytosol] -> Sm (D18:1/22:0), Sphingomyelin [extracellular]

3845. Transport of Sphingomyelin (D18:1/22:0), Vescicular Transport
   Sm (D18:1/22:0), Sphingomyelin [extracellular] -> Sm (D18:1/22:0), Sphingomyelin [cytosol]
   Evidence: PMID 11581500, 10856719

3846. Transport of Sphingomyelin (D18:1/22:0), Active Transport, EC 3.6.3.44
   ATP [cytosol] + H2O [cytosol] + Sm (D18:1/22:0), Sphingomyelin [cytosol] -> ADP [cytosol] + H+ [cytosol] + Pi [cytosol] + Sm (D18:1/22:0), Sphingomyelin [extracellular]
   Genes: abcc1

3847. Transport of Sphingomyelin (D18:1/22:1), EC 2.3.1.13
   Sm (D18:1/22:1), Sphingomyelin [cytosol] -> Sm (D18:1/22:1), Sphingomyelin [extracellular]

3848. Transport of Sphingomyelin (D18:1/22:1), Vescicular
   Sm (D18:1/22:1), Sphingomyelin [extracellular] -> Sm (D18:1/22:1), Sphingomyelin [cytosol]
   Evidence: PMID 11581500, 10856719

3849. Transport of Sphingomyelin (D18:1/22:1), Active, EC 3.6.3.44
   ATP [cytosol] + H2O [cytosol] + Sm (D18:1/22:1), Sphingomyelin [cytosol] -> ADP [cytosol] + H+ [cytosol] + Pi [cytosol] + Sm (D18:1/22:1), Sphingomyelin [extracellular]
   Genes: abcc1

3850. Transport of Sphingomyelin (D18:1/23:0)
   Sm (D18:1/23:0), Sphingomyelin [cytosol] -> Sm (D18:1/23:0), Sphingomyelin [extracellular]

3851. Transport of Sphingomyelin (D18:1/23:0), Vescicular
   Sm (D18:1/23:0), Sphingomyelin [extracellular] -> Sm (D18:1/23:0), Sphingomyelin [cytosol]
   Evidence: PMID 11581500, 10856719

3852. Transport of Sphingomyelin (D18:1/23:0), Active, EC 3.6.3.44
   ATP [cytosol] + H2O [cytosol] + Sm (D18:1/23:0), Sphingomyelin [cytosol] -> ADP [cytosol] + H+ [cytosol] + Pi [cytosol] + Sm (D18:1/23:0), Sphingomyelin [extracellular]
   Genes: abcc1

3853. Transport of Sphingomyelin (D18:0/24:0)
   Sm (D18:0/24:0), Sphingomyelin [cytosol] -> Sm (D18:0/24:0), Sphingomyelin [extracellular]

3854. Transport of Sphingomyelin (D18:0/24:0), Vescicular Transport
   Sm (D18:0/24:0), Sphingomyelin [extracellular] -> Sm (D18:0/24:0), Sphingomyelin [cytosol]
   Evidence: PMID 11581500, 10856719

3855. Transport of Sphingomyelin (D18:0/24:0), Active Transport, EC 3.6.3.44
   ATP [cytosol] + H2O [cytosol] + Sm (D18:0/24:0), Sphingomyelin [cytosol] -> ADP [cytosol] + H+ [cytosol] + Pi [cytosol] + Sm (D18:0/24:0), Sphingomyelin [extracellular]
   Genes: abcc1

3856. Transport of Sphingomyelin (D18:0/25:0)
   Sm (D18:0/25:0), Sphingomyelin [cytosol] -> Sm (D18:0/25:0), Sphingomyelin [extracellular]

3857. Transport of Sphingomyelin (D18:0/25:0), Vescicular Transport
   Sm (D18:0/25:0), Sphingomyelin [extracellular] -> Sm (D18:0/25:0), Sphingomyelin [cytosol]
   Evidence: PMID 11581500, 10856719

3858. Transport of Sphingomyelin (D18:0/25:0), Active Transport, EC 3.6.3.44
   ATP [cytosol] + H2O [cytosol] + Sm (D18:0/25:0), Sphingomyelin [cytosol] -> ADP [cytosol] + H+ [cytosol] + Pi [cytosol] + Sm (D18:0/25:0), Sphingomyelin [extracellular]
   Genes: abcc1

3859. Transport of 2-Hydroxy-Isocaproate, Extracellular, Uptake, EC 3.6.3.44
   2-Hydroxy-Isocaproate [extracellular] -> 2-Hydroxy-Isocaproate [cytosol]

3860. Transport of 2-Hydroxy-Isocaproate, Extracellular, Secretion
   2-Hydroxy-Isocaproate [cytosol] -> 2-Hydroxy-Isocaproate [extracellular]

3861. Facilitated Diffusion via Aquaporin into Extracellular Space, EC 3.6.3.44
   methylamine [cytosol] <-> methylamine [extracellular]
   Genes: aqp8a.1
   Evidence: PMID 15948717

3862. Transport via Proton Antiport (Ammonium Transporter Rh Type C Or Type B) into Extracellular Space
   H+ [cytosol] + methylamine [extracellular] <-> H+ [extracellular] + methylamine [cytosol]
   Genes: rhbg or rhcgb or ENSSDUG00000019666

3863. Uptake via Octn2 Transporter into Extracellular Space
   Na+ [extracellular] + hexadecenoylcarnitine(9) [extracellular] -> hexadecenoylcarnitine(9) [cytosol] + Na+ [cytosol]
   Genes: si:dkey-166k12.1 or slc1a5 or si:dkey-119m7.4 or LOC111234296 or oatx
   Evidence: PMID 9685390, 11306651

3864. Passive Diffusion into Extracellular Space
   hexadecenoylcarnitine(9) [cytosol] <-> hexadecenoylcarnitine(9) [extracellular]
   Evidence: PMID 26037250

3865. Transport As Vitamin D
   calcitriol [extracellular] -> calcitriol [cytosol]
   Genes: cd36 or npc1l1 or scarb1

3866. Assumed Passive Diffusion into Extracellular Space
   calcitriol [cytosol] -> calcitriol [extracellular]

3867. Transport of Apo B, Extracellular
   apoB100 [cytosol] -> apoB100 [extracellular]

3868. Transport of Apo B, Extracellular
   apoB100 [extracellular] -> apoB100 [cytosol]

3869. Transport of Apo C1, Extracellular
   apoC1 [cytosol] -> apoC1 [extracellular]

3870. Transport of Apo C1, Extracellular
   apoC1 [extracellular] -> apoC1 [cytosol]

3871. Transport of Apo C2, Extracellular
   apoC2 [cytosol] -> apoC2 [extracellular]

3872. Transport of Apo C2, Extracellular
   apoC2 [extracellular] -> apoC2 [cytosol]

3873. Transport of Apo C3, Extracellular
   apoC3 [cytosol] -> apoC3 [extracellular]

3874. Transport of Apo C3, Extracellular
   apoC3 [extracellular] -> apoC3 [cytosol]

3875. Transport of Apo E, Extracellular
   apoE [cytosol] -> apoE [extracellular]

3876. Transport of Apo E, Extracellular
   apoE [extracellular] -> apoE [cytosol]

3877. 12-Dehydrocholic acid ABC bile acid transporter
   ATP [cytosol] + H2O [cytosol] + 12-Dehydrocholic acid; 12-Oxodeoxycholic acid; 12oxo-3alpha,7alpha-Dihydroxy-5beta-cholan-24-oic acid [cytosol] -> ADP [cytosol] + H+ [cytosol] + Pi [cytosol] + 12-Dehydrocholic acid; 12-Oxodeoxycholic acid; 12oxo-3alpha,7alpha-Dihydroxy-5beta-cholan-24-oic acid [extracellular]
   Genes: LOC111218898 or LOC111222681 or abcc4 or LOC111222692
   Evidence: PMID 25210150, 26579438, 23506869

3878. 12-Dehydrocholic acid transport via sodium cotransport
   2 Na+ [extracellular] + 12-Dehydrocholic acid; 12-Oxodeoxycholic acid; 12oxo-3alpha,7alpha-Dihydroxy-5beta-cholan-24-oic acid [extracellular] -> 2 Na+ [cytosol] + 12-Dehydrocholic acid; 12-Oxodeoxycholic acid; 12oxo-3alpha,7alpha-Dihydroxy-5beta-cholan-24-oic acid [cytosol]
   Genes: slc10a2 or LOC111225764 or slc10a1
   Evidence: PMID 25210150, 26579438

3879. 3-Dehydrochenodeoxycholic acid ABC bile acid transporter
   ATP [cytosol] + H2O [cytosol] + 3-Dehydrochenodeoxychollyc acid; 7oxo-3alpha-hydroxy-5beta-cholan-24-oic acid [cytosol] -> ADP [cytosol] + H+ [cytosol] + Pi [cytosol] + 3-Dehydrochenodeoxychollyc acid; 7oxo-3alpha-hydroxy-5beta-cholan-24-oic acid [extracellular]
   Genes: LOC111218898 or LOC111222681 or abcc4 or LOC111222692
   Evidence: PMID 25210150, 26579438, 23506869

3880. 3-Dehydrochenodeoxycholic acid transport via sodium cotransport
   2 Na+ [extracellular] + 3-Dehydrochenodeoxychollyc acid; 7oxo-3alpha-hydroxy-5beta-cholan-24-oic acid [extracellular] -> 2 Na+ [cytosol] + 3-Dehydrochenodeoxychollyc acid; 7oxo-3alpha-hydroxy-5beta-cholan-24-oic acid [cytosol]
   Genes: slc10a2 or LOC111225764 or slc10a1
   Evidence: PMID 25210150, 26579438

3881. 3-Dehydrocholic acid  ABC bile acid transporter
   ATP [cytosol] + H2O [cytosol] + 3-Dehydrocholic acid; 3oxo-7alpha,12alpha-Dihydroxy-5beta-cholan-24-oic acid [cytosol] -> ADP [cytosol] + H+ [cytosol] + Pi [cytosol] + 3-Dehydrocholic acid; 3oxo-7alpha,12alpha-Dihydroxy-5beta-cholan-24-oic acid [extracellular]
   Genes: LOC111218898 or LOC111222681 or abcc4 or LOC111222692
   Evidence: PMID 25210150, 26579438, 23506869

3882. 3-Dehydrocholic acid  transport via sodium cotransport
   2 Na+ [extracellular] + 3-Dehydrocholic acid; 3oxo-7alpha,12alpha-Dihydroxy-5beta-cholan-24-oic acid [extracellular] -> 2 Na+ [cytosol] + 3-Dehydrocholic acid; 3oxo-7alpha,12alpha-Dihydroxy-5beta-cholan-24-oic acid [cytosol]
   Genes: slc10a2 or LOC111225764 or slc10a1
   Evidence: PMID 25210150, 26579438

3883. 3-dehydro-deoxycholic acid ABC bile acid transporter
   ATP [cytosol] + H2O [cytosol] + 3-dehydro-Deoxycholate [cytosol] -> ADP [cytosol] + H+ [cytosol] + Pi [cytosol] + 3-dehydro-Deoxycholate [extracellular]
   Genes: LOC111222681
   Evidence: PMID 25210150, 26579438

3884. 3-dehydro-deoxycholic acid transport via sodium cotransport
   2 Na+ [extracellular] + 3-dehydro-Deoxycholate [extracellular] -> 2 Na+ [cytosol] + 3-dehydro-Deoxycholate [cytosol]
   Genes: slc10a2 or LOC111225764 or slc10a1
   Evidence: PMID 25210150, 26579438

3885. 3-dehydro-lithocholic acid ABC bile acid transporter
   ATP [cytosol] + H2O [cytosol] + 3-dehydro-Lithocholate [cytosol] -> ADP [cytosol] + H+ [cytosol] + Pi [cytosol] + 3-dehydro-Lithocholate [extracellular]
   Genes: LOC111222681
   Evidence: PMID 25210150, 26579438

3886. 3-dehydro-lithocholic acid transport via sodium cotransport
   2 Na+ [extracellular] + 3-dehydro-Lithocholate [extracellular] -> 2 Na+ [cytosol] + 3-dehydro-Lithocholate [cytosol]
   Genes: slc10a2 or LOC111225764 or slc10a1
   Evidence: PMID 25210150, 26579438

3887. 7-Dehydrochenodeoxycholic acid ABC bile acid transporter
   ATP [cytosol] + H2O [cytosol] + 7-Dehydrochenodeoxycholic acid; 7oxo-3alpha-hydroxy-5beta-cholan-24-oic acid [cytosol] -> ADP [cytosol] + H+ [cytosol] + Pi [cytosol] + 7-Dehydrochenodeoxycholic acid; 7oxo-3alpha-hydroxy-5beta-cholan-24-oic acid [extracellular]
   Genes: LOC111218898 or LOC111222681 or abcc4 or LOC111222692
   Evidence: PMID 25210150, 26579438, 23506869

3888. 7-Dehydrochenodeoxycholic acid transport via sodium cotransport
   2 Na+ [extracellular] + 7-Dehydrochenodeoxycholic acid; 7oxo-3alpha-hydroxy-5beta-cholan-24-oic acid [extracellular] -> 2 Na+ [cytosol] + 7-Dehydrochenodeoxycholic acid; 7oxo-3alpha-hydroxy-5beta-cholan-24-oic acid [cytosol]
   Genes: slc10a2 or LOC111225764 or slc10a1
   Evidence: PMID 25210150, 26579438

3889. 7-Dehydrocholic acid ABC bile acid transporter
   ATP [cytosol] + H2O [cytosol] + 7-Dehydrocholic acid; 7-Oxodeoxycholic acid; 7oxo-3alpha,12alpha-Dihydroxy-5beta-cholan-24-oic acid [cytosol] -> ADP [cytosol] + H+ [cytosol] + Pi [cytosol] + 7-Dehydrocholic acid; 7-Oxodeoxycholic acid; 7oxo-3alpha,12alpha-Dihydroxy-5beta-cholan-24-oic acid [extracellular]
   Genes: LOC111218898 or LOC111222681 or abcc4 or LOC111222692
   Evidence: PMID 25210150, 26579438, 23506869

3890. 7-Dehydrocholic acid transport via sodium cotransport
   2 Na+ [extracellular] + 7-Dehydrocholic acid; 7-Oxodeoxycholic acid; 7oxo-3alpha,12alpha-Dihydroxy-5beta-cholan-24-oic acid [extracellular] -> 2 Na+ [cytosol] + 7-Dehydrocholic acid; 7-Oxodeoxycholic acid; 7oxo-3alpha,12alpha-Dihydroxy-5beta-cholan-24-oic acid [cytosol]
   Genes: slc10a2 or LOC111225764 or slc10a1
   Evidence: PMID 25210150, 26579438

3891. Coprostanol ABC bile acid transporter
   ATP [cytosol] + H2O [cytosol] + Coprostanol [cytosol] -> ADP [cytosol] + H+ [cytosol] + Pi [cytosol] + Coprostanol [extracellular]
   Genes: LOC111218898 or LOC111222681 or abcc4 or LOC111222692
   Evidence: PMID 25210150, 26579438, 23506869

3892. Coprostanol transport via sodium cotransport
   2 Na+ [extracellular] + Coprostanol [extracellular] -> 2 Na+ [cytosol] + Coprostanol [cytosol]
   Genes: slc10a2 or LOC111225764 or slc10a1
   Evidence: PMID 25210150, 26579438

3893. hyocholic acid ABC bile acid transporter
   ATP [cytosol] + H2O [cytosol] + Hyocholic acid; gamma-Muricholate [cytosol] -> ADP [cytosol] + H+ [cytosol] + Pi [cytosol] + Hyocholic acid; gamma-Muricholate [extracellular]
   Genes: LOC111222681
   Evidence: PMID 25210150, 26579438

3894. hyocholic acid transport via sodium cotransport
   2 Na+ [extracellular] + Hyocholic acid; gamma-Muricholate [extracellular] -> 2 Na+ [cytosol] + Hyocholic acid; gamma-Muricholate [cytosol]
   Genes: slc10a2 or LOC111225764 or slc10a1
   Evidence: PMID 25210150, 26579438

3895. Bile salt transport (hyocholic acid)
   Hyocholic acid; gamma-Muricholate [cytosol] <-> Hyocholic acid; gamma-Muricholate [endoplasmic reticulum]
   Evidence: PMID 15975683

3896. Isochenodeoxycholic acid ABC bile acid transporter
   ATP [cytosol] + H2O [cytosol] + Isochenodeoxycholic acid; 3beta,7alpha-Dihydroxy-5beta-cholanic acid [cytosol] -> ADP [cytosol] + H+ [cytosol] + Pi [cytosol] + Isochenodeoxycholic acid; 3beta,7alpha-Dihydroxy-5beta-cholanic acid [extracellular]
   Genes: LOC111218898 or LOC111222681 or abcc4 or LOC111222692
   Evidence: PMID 25210150, 26579438, 23506869

3897. Isochenodeoxycholic acid transport via sodium cotransport
   2 Na+ [extracellular] + Isochenodeoxycholic acid; 3beta,7alpha-Dihydroxy-5beta-cholanic acid [extracellular] -> 2 Na+ [cytosol] + Isochenodeoxycholic acid; 3beta,7alpha-Dihydroxy-5beta-cholanic acid [cytosol]
   Genes: slc10a2 or LOC111225764 or slc10a1
   Evidence: PMID 25210150, 26579438

3898. Isocholic acid ABC bile acid transporter
   ATP [cytosol] + H2O [cytosol] + Isochenodeoxycholic acid; 3beta,7alpha,12alpha-Trihydroxy-5beta-cholanic acid [cytosol] -> ADP [cytosol] + H+ [cytosol] + Pi [cytosol] + Isochenodeoxycholic acid; 3beta,7alpha,12alpha-Trihydroxy-5beta-cholanic acid [extracellular]
   Genes: LOC111218898 or LOC111222681 or abcc4 or LOC111222692
   Evidence: PMID 25210150, 26579438, 23506869

3899. Isocholic acid transport via sodium cotransport
   2 Na+ [extracellular] + Isochenodeoxycholic acid; 3beta,7alpha,12alpha-Trihydroxy-5beta-cholanic acid [extracellular] -> 2 Na+ [cytosol] + Isochenodeoxycholic acid; 3beta,7alpha,12alpha-Trihydroxy-5beta-cholanic acid [cytosol]
   Genes: slc10a2 or LOC111225764 or slc10a1
   Evidence: PMID 25210150, 26579438

3900. taurohyocholic acid ABC bile acid transporter
   ATP [cytosol] + H2O [cytosol] + Taurohyocholic acid; N-(3alpha,6alpha,7alpha-Trihydroxy-5beta-cholan-24-oyl)taurine [cytosol] -> ADP [cytosol] + H+ [cytosol] + Pi [cytosol] + Taurohyocholic acid; N-(3alpha,6alpha,7alpha-Trihydroxy-5beta-cholan-24-oyl)taurine [extracellular]
   Genes: LOC111222681
   Evidence: PMID 25210150, 26579438

3901. taurohyocholic acid transport via sodium cotransport
   2 Na+ [extracellular] + Taurohyocholic acid; N-(3alpha,6alpha,7alpha-Trihydroxy-5beta-cholan-24-oyl)taurine [extracellular] -> 2 Na+ [cytosol] + Taurohyocholic acid; N-(3alpha,6alpha,7alpha-Trihydroxy-5beta-cholan-24-oyl)taurine [cytosol]
   Genes: slc10a2 or LOC111225764 or slc10a1
   Evidence: PMID 25210150, 26579438

3902. Ursocholic acid ABC bile acid transporter
   ATP [cytosol] + H2O [cytosol] + Ursocholic acid; 3alpha,7beta,12alpha-Trihydroxy-5beta-cholan-24-oic acid; 3alpha,7beta,12alpha-Trihydroxy-5beta-cholanic acid; 7beta-Hydroxyisocholic acid; 7-Epicholic acid [cytosol] -> ADP [cytosol] + H+ [cytosol] + Pi [cytosol] + Ursocholic acid; 3alpha,7beta,12alpha-Trihydroxy-5beta-cholan-24-oic acid; 3alpha,7beta,12alpha-Trihydroxy-5beta-cholanic acid; 7beta-Hydroxyisocholic acid; 7-Epicholic acid [extracellular]
   Genes: LOC111218898 or LOC111222681 or abcc4 or LOC111222692
   Evidence: PMID 25210150, 26579438, 23506869

3903. Ursocholic acid transport via sodium cotransport
   2 Na+ [extracellular] + Ursocholic acid; 3alpha,7beta,12alpha-Trihydroxy-5beta-cholan-24-oic acid; 3alpha,7beta,12alpha-Trihydroxy-5beta-cholanic acid; 7beta-Hydroxyisocholic acid; 7-Epicholic acid [extracellular] -> 2 Na+ [cytosol] + Ursocholic acid; 3alpha,7beta,12alpha-Trihydroxy-5beta-cholan-24-oic acid; 3alpha,7beta,12alpha-Trihydroxy-5beta-cholanic acid; 7beta-Hydroxyisocholic acid; 7-Epicholic acid [cytosol]
   Genes: slc10a2 or LOC111225764 or slc10a1
   Evidence: PMID 25210150, 26579438

3904. HMR_10082
   ATP [cytosol] + H2O [cytosol] + omega-muricholic acid [cytosol] -> ADP [cytosol] + H+ [cytosol] + Pi [cytosol] + omega-muricholic acid [extracellular]
   Genes: LOC111222681
   Evidence: PMID 17404808, 19498215

3905. HMR_10118
   2 Na+ [extracellular] + omega-muricholic acid [extracellular] -> 2 Na+ [cytosol] + omega-muricholic acid [cytosol]
   Genes: LOC111225764 or slc10a1
   Evidence: PMID 17404808, 19498215

3906. HMR_10103
   ATP [cytosol] + H2O [cytosol] + hyocholic acid [cytosol] -> ADP [cytosol] + H+ [cytosol] + Pi [cytosol] + hyocholic acid [extracellular]
   Genes: LOC111222681
   Evidence: PMID 17404808, 19498215

3907. HMR_10119
   2 Na+ [extracellular] + hyocholic acid [extracellular] -> 2 Na+ [cytosol] + hyocholic acid [cytosol]
   Genes: LOC111225764 or slc10a1
   Evidence: PMID 17404808, 19498215

3908. HMR_10110
   ATP [cytosol] + H2O [cytosol] + dehydrocholic acid [cytosol] -> ADP [cytosol] + H+ [cytosol] + Pi [cytosol] + dehydrocholic acid [extracellular]
   Genes: LOC111222681
   Evidence: PMID 17404808, 19498215

3909. HMR_10120
   2 Na+ [extracellular] + dehydrocholic acid [extracellular] -> 2 Na+ [cytosol] + dehydrocholic acid [cytosol]
   Genes: LOC111225764 or slc10a1
   Evidence: PMID 17404808, 19498215

3910. HMR_10125
   ATP [cytosol] + H2O [cytosol] + tauro-hyodeoxycholic acid [cytosol] -> ADP [cytosol] + H+ [cytosol] + Pi [cytosol] + tauro-hyodeoxycholic acid [extracellular]
   Genes: LOC111222681
   Evidence: PMID 17404808, 19498215

3911. HMR_10127
   2 Na+ [extracellular] + tauro-hyodeoxycholic acid [extracellular] -> 2 Na+ [cytosol] + tauro-hyodeoxycholic acid [cytosol]
   Genes: LOC111225764 or slc10a1
   Evidence: PMID 17404808, 19498215

Boundary reactions, extracellular, both ways: lathosterol.